A KEGG organism pathway
Organism: Microbulbifer variabilis (Prokaryotes > Bacteria > other Gammaproteobacteria > Microbulbifer)
Genes are placed on KEGG's reference pathway by orthology. The organism may not use every step.
Only part of this genome's gene assignments is listed here.

Reactions
L-Selenocysteine => L-Alanine + Hydrogen selenide. L-Selenocysteine + Reduced acceptor <=> Hydrogen selenide + L-Alanine + Acceptor (R03599, EC 4.4.1.16). Catalysed by cysteine desulfurase / selenocysteine lyase: MJO52_07695.
Hydrogen selenide => Selenophosphoric acid. ATP + Hydrogen selenide + H2O <=> AMP + Selenophosphoric acid + Orthophosphate (R03595, EC 2.7.9.3). Catalysed by selenide, water dikinase: selD (MJO52_18530).
Selenate => Adenylyl selenate. ATP + Selenate <=> Diphosphate + Adenylyl selenate (R04929, EC 2.7.7.4). Catalysed by sulfate adenylyltransferase: sat (MJO52_16060).
Selenohomocysteine => L-Selenomethionine. Selenohomocysteine + 5-Methyltetrahydropteroyltri-L-glutamate <=> L-Selenomethionine + Tetrahydropteroyltri-L-glutamate (R09365, EC 2.1.1.13, 2.1.1.14). Catalysed by 5-methyltetrahydrofolate--homocysteine methyltransferase: metH (MJO52_08960); 5-methyltetrahydropteroyltriglutamate--homocysteine methyltransferase: metE (MJO52_04530).
L-Selenomethionine => Selenomethionyl-tRNA(Met). ATP + L-Selenomethionine + tRNA(Met) <=> AMP + Diphosphate + Selenomethionyl-tRNA(Met) (R04773, EC 6.1.1.10). Catalysed by methionyl-tRNA synthetase: metG (MJO52_03605).
Selenite => Hydrogen selenide. Hydrogen selenide + 3 NADP+ + 3 H2O <=> Selenite + 3 NADPH + 5 H+ (R03596, EC 1.8.1.9). Catalysed by thioredoxin reductase (NADPH): trxB (MJO52_11380).
Methylselenic acid => Methaneselenol. 2 NADPH + 2 H+ + Methylselenic acid <=> 2 NADP+ + 2 H2O + Methaneselenol (R09372, EC 1.8.1.9). Catalysed by thioredoxin reductase (NADPH): trxB.

The pathway described above: Selenocompound metabolism - Microbulbifer variabilis
KEGG pathway mvb00450
Class: Metabolism > Metabolism of other amino acids
